EMBL GEMs Spiroplasma sabaudiense Ar 1343: Cysteine Metabolism
Organism: Spiroplasma sabaudiense Ar 1343
4 reactions and 2 genes.
The model file names no subsystems; reactions are grouped by the subsystem or pathway that their identifiers have in BiGG, VMH, KEGG or MetaCyc, so a group may be only a fragment of its pathway.

1. Alanyl aminopeptidase (cys-gly), EC 3.4.13.18
   Cys-Gly + H2O => L-Cysteine + Glycine  (cytosol)
   Genes: WP_025250742.1

2. 3',5'-bisphosphate nucleotidase, EC 3.1.3.7
   H2O + Adenosine 3',5'-bisphosphate => AMP + Phosphate  (cytosol)

3. Sulfate adenyltransferase, EC 2.7.7.4
   ATP + GTP + H2O + Sulfate => Adenosine 5'-phosphosulfate + GDP + Phosphate + Diphosphate  (cytosol)
   Genes: WP_025250726.1

4. Adenylyl-sulfate kinase, EC 2.7.1.25
   Adenosine 5'-phosphosulfate + ATP => ADP + H+ + 3'-Phosphoadenylyl sulfate  (cytosol)